A KEGG organism pathway
Organism: Mycolicibacterium celeriflavum (Prokaryotes > Bacteria > Actinomycetota > Mycolicibacterium)
Genes are placed on KEGG's reference pathway by orthology. The organism may not use every step.
Only part of this genome's gene assignments is listed here.

Genes:
* rplA (MCEL_23770): large subunit ribosomal protein L1 [K02863]
* rplJ (MCEL_23540): large subunit ribosomal protein L10 [K02864]
* rplK (MCEL_23780): large subunit ribosomal protein L11 [K02867]
* rplN (MCEL_22930): large subunit ribosomal protein L14 [K02874]
* rplO (MCEL_22840): large subunit ribosomal protein L15 [K02876]
* rplP (MCEL_23020): large subunit ribosomal protein L16 [K02878]
* rplQ (MCEL_22460): large subunit ribosomal protein L17 [K02879]
* rplR (MCEL_22870): large subunit ribosomal protein L18 [K02881]
* rplT (MCEL_09520): large subunit ribosomal protein L20 [K02887]
* rplU (MCEL_01830): large subunit ribosomal protein L21 [K02888]
* MCEL_23040: large subunit ribosomal protein L22 [K02890]
* rplW (MCEL_23070): large subunit ribosomal protein L23 [K02892]
* rplX (MCEL_22920): large subunit ribosomal protein L24 [K02895]
* rplY (MCEL_42870): large subunit ribosomal protein L25 [K02897]
* rpmA (MCEL_01840): large subunit ribosomal protein L27 [K02899]
* MCEL_16220: large subunit ribosomal protein L28 [K02902]
* rpmC (MCEL_23010): large subunit ribosomal protein L29 [K02904]
* rplC (MCEL_23090): large subunit ribosomal protein L3 [K02906]
* rpmD (MCEL_22850): large subunit ribosomal protein L30 [K02907]
* MCEL_46370: large subunit ribosomal protein L31 [K02909]
* rpmF (MCEL_42340): large subunit ribosomal protein L32 [K02911]
* rpmG1 (MCEL_23840): large subunit ribosomal protein L33 [K02913]
* rpmH (MCEL_32290): large subunit ribosomal protein L34 [K02914]
* rpmI (MCEL_09530): large subunit ribosomal protein L35 [K02916]
* rplD (MCEL_23080): large subunit ribosomal protein L4 [K02926]
* rplE (MCEL_22910): large subunit ribosomal protein L5 [K02931]
* rplF (MCEL_22880): large subunit ribosomal protein L6 [K02933]
* rplL (MCEL_23530): large subunit ribosomal protein L7/L12 [K02935]
* rplI (MCEL_31830): large subunit ribosomal protein L9 [K02939]
* rpsA (MCEL_09800): small subunit ribosomal protein S1 [K02945]
* rpsK (MCEL_22490): small subunit ribosomal protein S11 [K02948]
* rpsL (MCEL_23330): small subunit ribosomal protein S12 [K02950]
* rpsM (MCEL_22500): small subunit ribosomal protein S13 [K02952]
* rpsN (MCEL_22900): small subunit ribosomal protein S14 [K02954]
* rpsO (MCEL_14210): small subunit ribosomal protein S15 [K02956]
* rpsP (MCEL_15930): small subunit ribosomal protein S16 [K02959]
* rpsQ (MCEL_23000): small subunit ribosomal protein S17 [K02961]
* rpsR2 (MCEL_31840): small subunit ribosomal protein S18 [K02963]
* rpsS (MCEL_23050): small subunit ribosomal protein S19 [K02965]
* rpsB (MCEL_15220): small subunit ribosomal protein S2 [K02967]
* rpsC (MCEL_23030): small subunit ribosomal protein S3 [K02982]
* rpsD (MCEL_22480): small subunit ribosomal protein S4 [K02986]
* rpsE (MCEL_22860): small subunit ribosomal protein S5 [K02988]
* rpsF (MCEL_31860): small subunit ribosomal protein S6 [K02990]
* rpsG (MCEL_23320): small subunit ribosomal protein S7 [K02992]
* rpsH (MCEL_22890): small subunit ribosomal protein S8 [K02994]
* rpsI (MCEL_22330): small subunit ribosomal protein S9 [K02996]

Name of this pathway: Ribosome - Mycolicibacterium celeriflavum
KEGG pathway mcee03010
Class: Genetic Information Processing > Translation
